Phosphatidylinositol signaling pathway in Egretta garzetta

Class: Signal transduction. Proteins placed by automatic annotation (unreviewed entries).

Member. Genes: Z169_11898 (A0A091J321)
  1D-myo-inositol 1,3,4-trisphosphate + H2O = 1D-myo-inositol 1,3-bisphosphate + phosphate [RHEA:43392]
  1D-myo-inositol 3,4-bisphosphate + H2O = 1D-myo-inositol 3-phosphate + phosphate [RHEA:43388]
